ZCCHC8: predicted functional interactions
Reactome functional interaction network. Organism: Homo sapiens.

ZCCHC8 has a predicted functional interaction (classifier score) with DHX40 (0.91), DIS3L (0.89), FUS (0.91), HNRNPF (0.91), HNRNPH1 (0.91), HNRNPL (0.91), PRPF39 (0.88), RBM11 (0.91), RBM4B (0.92), SF3B2 (0.91), SNRPA (0.91), SNRPC (0.91), SRSF7 (0.94).